MapMan bin: RNA biosynthesis > transcriptional regulation (part 2 of 2)
Species: Tripterygium wilfordii
Database: MapMan bin assignment (PLAZA 5.0)
Identifier: 15.5
Parent bin: RNA biosynthesis
Child terms with annotated genes: RNA biosynthesis > transcriptional regulation > C2C2 transcription factor superfamily (145); RNA biosynthesis > transcriptional regulation > transcription factor (E2F) (9); RNA biosynthesis > transcriptional regulation > transcription factor (EIL) (7); RNA biosynthesis > transcriptional regulation > transcription factor (GRAS) (90); RNA biosynthesis > transcriptional regulation > transcription factor (HSF) (31); RNA biosynthesis > transcriptional regulation > transcription factor (MADS/AGL) (92); RNA biosynthesis > transcriptional regulation > transcription factor (C2H2-ZF) (157); RNA biosynthesis > transcriptional regulation > transcription factor (C3H-ZF) (51); RNA biosynthesis > transcriptional regulation > transcription factor (NAC) (151); RNA biosynthesis > transcriptional regulation > transcription factor (SBP) (26); RNA biosynthesis > transcriptional regulation > transcription factor (TCP) (37); RNA biosynthesis > transcriptional regulation > MYB  transcription factor superfamily (293); RNA biosynthesis > transcriptional regulation > transcription factor (Trihelix) (44); RNA biosynthesis > transcriptional regulation > transcription factor (TUB) (19); RNA biosynthesis > transcriptional regulation > WRKY transcription factor activity (116); RNA biosynthesis > transcriptional regulation > transcription factor (ARR-B) (11); RNA biosynthesis > transcriptional regulation > transcription factor (AS2/LOB) (52); RNA biosynthesis > transcriptional regulation > transcription factor (ARID) (5); RNA biosynthesis > transcriptional regulation > transcription factor (CAMTA) (9); RNA biosynthesis > transcriptional regulation > transcription factor (ELF3) (3); RNA biosynthesis > transcriptional regulation > transcription factor (GeBP) (8); RNA biosynthesis > transcriptional regulation > transcription factor (PHD) (8); RNA biosynthesis > transcriptional regulation > Homeobox  transcription factor superfamily (162); RNA biosynthesis > transcriptional regulation > transcription factor (bHLH) (210); RNA biosynthesis > transcriptional regulation > transcription factor (S1Fa) (2); RNA biosynthesis > transcriptional regulation > transcription factor (BBR/BPC) (9); RNA biosynthesis > transcriptional regulation > transcription factor (BSD) (12); RNA biosynthesis > transcriptional regulation > transcription factor (VOZ) (2); RNA biosynthesis > transcriptional regulation > transcription factor (OFP) (20); RNA biosynthesis > transcriptional regulation > phosphatase-type transcription factor (DBP) (8); RNA biosynthesis > transcriptional regulation > transcription factor (BZR) (10); RNA biosynthesis > transcriptional regulation > transcription factor (LFY) (2); RNA biosynthesis > transcriptional regulation > transcription factor (LIM) (13); RNA biosynthesis > transcriptional regulation > bZIP  transcription factor superfamily (110); RNA biosynthesis > transcriptional regulation > transcription factor (HRT) (1); RNA biosynthesis > transcriptional regulation > transcription factor (PLATZ) (18); RNA biosynthesis > transcriptional regulation > transcription factor (ULT) (5); RNA biosynthesis > transcriptional regulation > transcription factor (TIFY) (17); RNA biosynthesis > transcriptional regulation > transcription factor (FRS/FRF) (163); RNA biosynthesis > transcriptional regulation > transcription factor (SRS) (11); RNA biosynthesis > transcriptional regulation > transcription factor (SAP) (1); RNA biosynthesis > transcriptional regulation > transcription factor (HUA2) (2); RNA biosynthesis > transcriptional regulation > transcription factor (DPB3) (3); RNA biosynthesis > transcriptional regulation > NF-Y transcription factor complex (38); RNA biosynthesis > transcriptional regulation > B3  transcription factor superfamily (75); RNA biosynthesis > transcriptional regulation > GRF-GIF transcription factor complex (27); RNA biosynthesis > transcriptional regulation > transcriptional repression (46); RNA biosynthesis > transcriptional regulation > transcriptional co-activator (BET/GTE) (15); RNA biosynthesis > transcriptional regulation > transcriptional co-activator (P15) (4); RNA biosynthesis > transcriptional regulation > transcriptional co-regulator (Pirin) (3); RNA biosynthesis > transcriptional regulation > NIN-like  transcription factor superfamily (10); RNA biosynthesis > transcriptional regulation > AP2/ERF  transcription factor superfamily (207); RNA biosynthesis > transcriptional regulation > AHL transcription factor superfamily (41); RNA biosynthesis > transcriptional regulation > transcription factor (TCX/CPP) (13)

RNA biosynthesis > transcriptional regulation > Homeobox  transcription factor superfamily (162):
TWI56G1421, TWI12G0165, TWI38G2016, TWI75G0738, TWI18G0551, TWI23G0962, TWI31G0707, TWI34G1415, TWI79G1784, TWI81G0254, TWI79G0962, TWI60G0470, TWI38G1965, TWI77G0228, TWI34G1876, TWI38G1657, TWI34G1381, TWI36G1087, TWI81G0237, TWI60G0594, TWI31G0505, TWI75G1359, TWI81G0853, TWI23G0446, TWI15G0072,
TWI56G1091, TWI31G0014, TWI60G1003, TWI14G0289, TWI79G1501, TWI60G0231, TWI15G1093, TWI74G1607, TWI56G1180, TWI34G0899, TWI38G0018, TWI77G0710, TWI63G0156, TWI38G0262, TWI12G0299, TWI32G0282, TWI63G1089, TWI53G1377, TWI12G0986, TWI38G2302, TWI59G0117, TWI81G0927, TWI36G1501, TWI56G0557, TWI74G0238,
TWI34G0147, TWI34G0486, TWI34G1130, TWI75G1175, TWI73G0309, TWI53G0016, TWI14G0329, TWI59G1191, TWI75G1538, TWI53G2086, TWI14G0511, TWI74G0489, TWI53G0526, TWI34G1195, TWI56G1444, TWI79G1350, TWI31G1132, TWI60G1534, TWI36G1532, TWI31G0918, TWI60G1397, TWI63G1340, TWI39G1207, TWI56G1098, TWI53G0216,
TWI18G0233, TWI32G1306, TWI53G0362, TWI38G2146, TWI15G0469, TWI77G0160, TWI34G0143, TWI60G0771, TWI59G0316, TWI75G0126, TWI63G0442, TWI74G1620, TWI36G0583, TWI79G1261, TWI39G0011, TWI60G1343, TWI60G1224, TWI09G0324, TWI63G0121, TWI59G0896, TWI18G0621, TWI36G1205, TWI23G0171, TWI53G1234, TWI73G1113,
TWI09G0529, TWI14G0860, TWI09G0905, TWI73G0592, TWI36G1759, TWI73G0925, TWI79G1351, TWI23G1204, TWI77G0130, TWI73G1097, TWI14G0614, TWI34G1359, TWI74G0534, TWI12G0681, TWI56G1229, TWI75G0904, TWI09G0602, TWI75G1648, TWI15G0027, TWI60G1542, TWI56G0205, TWI15G0886, TWI36G1339, TWI79G1780, TWI56G0656,
TWI12G0863, TWI81G0753, TWI36G0701, TWI31G0523, TWI12G1090, TWI74G1260, TWI09G1496, TWI77G0213, TWI18G1274, TWI81G0072, TWI74G0002, TWI59G0783, TWI53G1926, TWI53G1921, TWI79G0356, TWI53G0489, TWI12G0229, TWI74G1115, TWI09G1143, TWI18G0832, TWI36G1767, TWI14G0317, TWI14G0033, TWI34G1049, TWI59G1320,
TWI32G1094, TWI81G0845, TWI32G1310, TWI60G1449, TWI56G1033, TWI12G0341, TWI31G0973, TWI73G0776, TWI09G1553, TWI32G0288, TWI09G0377, TWI60G1718

RNA biosynthesis > transcriptional regulation > transcription factor (bHLH) (210):
TWI09G0307, TWI09G0412, TWI09G0969, TWI09G1067, TWI09G1088, TWI09G1147, TWI09G1501, TWI12G0196, TWI12G0429, TWI12G0455, TWI12G0567, TWI12G0712, TWI12G0724, TWI12G0910, TWI12G0935, TWI12G1120, TWI12G1207, TWI12G1439, TWI14G0020, TWI14G0116, TWI14G0177, TWI14G0408, TWI14G0427, TWI14G0450, TWI14G0491,
TWI14G0763, TWI14G0847, TWI14G0890, TWI14G0925, TWI14G1132, TWI14G1406, TWI15G0055, TWI15G0082, TWI15G0181, TWI15G0365, TWI15G0445, TWI15G0660, TWI15G0861, TWI15G0875, TWI15G0884, TWI15G1175, TWI15G1181, TWI18G0064, TWI18G0487, TWI18G0648, TWI18G0834, TWI18G0981, TWI18G1031, TWI18G1063, TWI18G1112,
TWI23G0260, TWI23G0406, TWI23G0561, TWI23G0720, TWI23G0879, TWI23G1035, TWI23G1235, TWI31G0165, TWI31G0420, TWI31G0557, TWI31G0590, TWI31G0740, TWI31G0957, TWI31G1013, TWI32G0114, TWI32G0251, TWI32G0276, TWI32G0715, TWI32G0773, TWI32G1041, TWI32G1238, TWI32G1249, TWI32G1298, TWI34G0199, TWI34G0419,
TWI34G0422, TWI34G0651, TWI34G0886, TWI34G1180, TWI34G1427, TWI34G1692, TWI34G1793, TWI34G2012, TWI36G0249, TWI36G0824, TWI36G0964, TWI36G1142, TWI36G1270, TWI36G1347, TWI36G1459, TWI36G1467, TWI36G1518, TWI36G1602, TWI36G1612, TWI36G1746, TWI38G0644, TWI38G0677, TWI38G1074, TWI38G1309, TWI38G1347,
TWI38G1383, TWI38G1405, TWI38G1625, TWI38G1848, TWI38G2139, TWI38G2201, TWI38G2222, TWI38G2289, TWI39G0303, TWI39G0748, TWI39G0861, TWI39G0997, TWI39G1259, TWI53G0140, TWI53G0200, TWI53G0530, TWI53G0630, TWI53G0778, TWI53G0815, TWI53G1195, TWI53G1384, TWI53G1516, TWI53G1544, TWI53G1570, TWI53G1837,
TWI53G1884, TWI53G1959, TWI53G2092, TWI56G0004, TWI56G0174, TWI56G0398, TWI56G0445, TWI56G0629, TWI56G0739, TWI56G0953, TWI56G1122, TWI56G1474, TWI59G0151, TWI59G0159, TWI59G0203, TWI59G0241, TWI59G0312, TWI59G0365, TWI59G0427, TWI59G0602, TWI59G0726, TWI59G0794, TWI59G1052, TWI59G1086, TWI60G0049,
TWI60G0216, TWI60G0447, TWI60G0750, TWI60G0935, TWI60G1435, TWI63G0182, TWI63G0209, TWI63G0317, TWI63G0387, TWI63G0417, TWI63G0752, TWI63G1234, TWI63G1319, TWI63G1592, TWI63G1846, TWI73G0436, TWI73G0440, TWI73G0536, TWI73G0753, TWI73G0855, TWI73G1009, TWI73G1102, TWI73G1139, TWI73G1160, TWI74G0191,
TWI74G0280, TWI74G0326, TWI74G0663, TWI74G0886, TWI74G0938, TWI75G0034, TWI75G0278, TWI75G0295, TWI75G0447, TWI75G0491, TWI75G0722, TWI75G1038, TWI75G1106, TWI75G1650, TWI75G1777, TWI75G1803, TWI75G1851, TWI77G0006, TWI77G0034, TWI77G0046, TWI77G0641, TWI79G0102, TWI79G0199, TWI79G0253, TWI79G0261,
TWI79G0336, TWI79G0711, TWI79G0915, TWI79G1207, TWI79G1418, TWI81G0093, TWI81G0152, TWI81G0370, TWI81G0610, TWI81G0935

RNA biosynthesis > transcriptional regulation > transcription factor (S1Fa) (2):
TWI74G0472, TWI53G0682

RNA biosynthesis > transcriptional regulation > transcription factor (BBR/BPC) (9):
TWI75G1242, TWI12G0097, TWI36G0097, TWI81G1002, TWI74G1352, TWI56G0039, TWI60G0505, TWI31G0617, TWI53G2059

RNA biosynthesis > transcriptional regulation > transcription factor (BSD) (12):
- TWI59G0111
- TWI14G0270
- TWI31G1386
- TWI12G0908
- TWI74G1390
- TWI18G0623
- TWI63G0959
- TWI36G0876
- TWI73G0323
- TWI32G1254
- TWI56G1350
- TWI75G0640

RNA biosynthesis > transcriptional regulation > transcription factor (VOZ) (2):
TWI38G1481, TWI63G0755

RNA biosynthesis > transcriptional regulation > transcription factor (OFP) (20):
- TWI34G0621
- TWI18G0499
- TWI77G0627
- TWI79G0773
- TWI53G0019
- TWI63G0964
- TWI79G1481
- TWI53G1968
- TWI38G2395
- TWI12G0467
- TWI74G1058
- TWI73G0165
- TWI09G1341
- TWI56G0929
- TWI09G0061
- TWI74G0536
- TWI74G0377
- TWI36G0047
- TWI09G0882
- TWI18G1188

RNA biosynthesis > transcriptional regulation > phosphatase-type transcription factor (DBP) (8):
- TWI31G0238
- TWI53G0690
- TWI12G0038
- TWI34G1178
- TWI23G0577
- TWI34G0349
- TWI36G1365
- TWI63G0690

RNA biosynthesis > transcriptional regulation > transcription factor (BZR) (10):
TWI14G0086, TWI60G1499, TWI59G0856, TWI56G1246, TWI39G0185, TWI09G1444, TWI73G0544, TWI73G0107, TWI09G1087, TWI53G0742

RNA biosynthesis > transcriptional regulation > transcription factor (LFY) (2):
- TWI39G0590
- TWI14G0958

RNA biosynthesis > transcriptional regulation > transcription factor (LIM) (13):
TWI12G0931, TWI15G0688, TWI59G0364, TWI09G0079, TWI60G1016, TWI14G0934, TWI23G0752, TWI59G1230, TWI56G1354, TWI81G0180, TWI73G0009, TWI12G0665, TWI15G0195

RNA biosynthesis > transcriptional regulation > bZIP  transcription factor superfamily (110):
- TWI09G0088
- TWI09G0177
- TWI09G1184
- TWI12G0039
- TWI12G0381
- TWI12G0689
- TWI12G1181
- TWI14G0006
- TWI14G0546
- TWI14G1120
- TWI14G1374
- TWI15G0913
- TWI15G1242
- TWI18G0258
- TWI18G0286
- TWI23G0075
- TWI23G0265
- TWI23G0692
- TWI23G1030
- TWI31G0246
- TWI31G0571
- TWI31G0661
- TWI31G1014
- TWI31G1095
- TWI31G1254
- TWI32G0127
- TWI32G0434
- TWI32G0972
- TWI34G0183
- TWI34G0582
- TWI34G1117
- TWI34G1237
- TWI36G0521
- TWI36G0579
- TWI36G0626
- TWI36G1038
- TWI36G1120
- TWI36G1194
- TWI36G1300
- TWI36G1574
- TWI36G1594
- TWI38G0070
- TWI38G0634
- TWI38G0811
- TWI38G0826
- TWI38G1329
- TWI39G0545
- TWI53G0101
- TWI53G0330
- TWI53G0686
- TWI53G0696
- TWI53G1058
- TWI53G1207
- TWI53G1259
- TWI53G1588
- TWI53G2142
- TWI56G0207
- TWI56G0247
- TWI56G0455
- TWI56G0877
- TWI56G0987
- TWI56G1277
- TWI56G1432
- TWI59G0573
- TWI59G1477
- TWI60G0773
- TWI60G0987
- TWI60G1052
- TWI63G0206
- TWI63G0520
- TWI63G0668
- TWI63G1394
- TWI73G0459
- TWI73G0633
- TWI73G1270
- TWI74G0015
- TWI74G0132
- TWI74G0342
- TWI74G0856
- TWI74G1017
- TWI74G1035
- TWI74G1229
- TWI74G1234
- TWI74G1264
- TWI74G1315
- TWI74G1424
- TWI74G1515
- TWI75G0980
- TWI75G1011
- TWI75G1607
- TWI75G1719
- TWI77G0022
- TWI77G0193
- TWI77G0499
- TWI77G0532
- TWI77G0684
- TWI77G0738
- TWI79G0165
- TWI79G0167
- TWI79G0170
- TWI79G0200
- TWI79G0666
- TWI79G0916
- TWI79G1095
- TWI79G1629
- TWI79G1689
- TWI79G1741
- TWI79G1748
- TWI79G1767
- TWI81G0099

RNA biosynthesis > transcriptional regulation > transcription factor (HRT) (1):
TWI32G1061

RNA biosynthesis > transcriptional regulation > transcription factor (PLATZ) (18):
- TWI15G0108
- TWI15G1218
- TWI75G1598
- TWI60G0955
- TWI79G0098
- TWI34G0928
- TWI53G1283
- TWI38G2334
- TWI77G0264
- TWI75G1116
- TWI56G0397
- TWI81G0531
- TWI74G0192
- TWI59G0372
- TWI74G0901
- TWI60G1062
- TWI23G0261
- TWI14G1394

RNA biosynthesis > transcriptional regulation > transcription factor (ULT) (5):
TWI18G0096, TWI38G1430, TWI75G1131, TWI38G0298, TWI38G0608

RNA biosynthesis > transcriptional regulation > transcription factor (TIFY) (17):
TWI09G0054, TWI09G0374, TWI09G0754, TWI15G0998, TWI18G1468, TWI32G0021, TWI32G0022, TWI34G0135, TWI34G1575, TWI53G0343, TWI53G1424, TWI53G2023, TWI59G0473, TWI63G0579, TWI63G1362, TWI74G0314, TWI81G1041

RNA biosynthesis > transcriptional regulation > transcription factor (FRS/FRF) (163):
TWI09G0017, TWI09G0326, TWI09G0479, TWI09G0748, TWI09G0930, TWI09G1411, TWI09G1457, TWI09G1477, TWI09G1620, TWI12G0185, TWI12G1008, TWI12G1011, TWI12G1108, TWI12G1299, TWI14G0041, TWI14G0214, TWI14G0305, TWI14G0423, TWI14G0661, TWI14G0720, TWI14G1038, TWI14G1341, TWI15G0461, TWI15G0966, TWI15G1013,
TWI15G1092, TWI15G1107, TWI15G1179, TWI18G0018, TWI18G0222, TWI18G0243, TWI18G0572, TWI18G0819, TWI18G0887, TWI18G1009, TWI18G1400, TWI23G0032, TWI23G1327, TWI31G0204, TWI31G0318, TWI31G0500, TWI31G0562, TWI31G0786, TWI31G1093, TWI31G1262, TWI31G1385, TWI31G1472, TWI32G0060, TWI32G0292, TWI32G0562,
TWI32G0746, TWI32G1282, TWI34G0144, TWI34G0182, TWI34G0270, TWI34G0296, TWI34G0702, TWI34G0717, TWI34G1161, TWI34G1179, TWI34G1375, TWI34G1501, TWI34G1948, TWI34G1957, TWI34G1976, TWI36G0079, TWI36G0859, TWI36G1105, TWI36G1528, TWI38G0256, TWI38G0345, TWI38G0684, TWI38G0833, TWI38G1028, TWI38G1085,
TWI38G1541, TWI38G2084, TWI38G2130, TWI38G2251, TWI38G2344, TWI38G2358, TWI39G0068, TWI39G0460, TWI53G0115, TWI53G0192, TWI53G0239, TWI53G0848, TWI53G0969, TWI53G1228, TWI53G2134, TWI56G0267, TWI56G0294, TWI56G0528, TWI56G0811, TWI56G1189, TWI56G1316, TWI56G1493, TWI59G0416, TWI59G0448, TWI59G0983,
TWI59G1003, TWI59G1103, TWI59G1432, TWI60G0301, TWI60G0659, TWI60G1014, TWI60G1075, TWI60G1422, TWI60G1535, TWI60G1550, TWI60G1645, TWI60G1709, TWI63G0390, TWI63G0536, TWI63G0656, TWI63G0793, TWI63G0798, TWI63G1264, TWI63G1472, TWI63G1556, TWI73G0003, TWI73G0124, TWI73G0387, TWI73G0409, TWI73G0746,
TWI73G0826, TWI73G0928, TWI73G1051, TWI74G0276, TWI74G0282, TWI74G0350, TWI74G0451, TWI74G0537, TWI74G0612, TWI74G0615, TWI74G1247, TWI74G1582, TWI74G1604, TWI75G0414, TWI75G0535, TWI75G0671, TWI75G0844, TWI75G1249, TWI75G1497, TWI75G1823, TWI77G0084, TWI77G0183, TWI77G0218, TWI77G0811, TWI79G0323,
TWI79G0465, TWI79G0782, TWI79G0990, TWI79G1065, TWI79G1218, TWI79G1283, TWI79G1322, TWI79G1376, TWI79G1737, TWI81G0019, TWI81G0182, TWI81G0958, TWI81G1065

RNA biosynthesis > transcriptional regulation > transcription factor (SRS) (11):
- TWI09G0659
- TWI63G1299
- TWI56G1419
- TWI38G1742
- TWI73G0664
- TWI15G0263
- TWI75G1059
- TWI79G1686
- TWI36G0504
- TWI75G1771
- TWI53G1955

RNA biosynthesis > transcriptional regulation > transcription factor (SAP) (1):
TWI18G0016

RNA biosynthesis > transcriptional regulation > transcription factor (HUA2) (2):
- TWI14G0480
- TWI59G1249

RNA biosynthesis > transcriptional regulation > transcription factor (DPB3) (3):
TWI18G0612 TWI75G1762 TWI79G0777

RNA biosynthesis > transcriptional regulation > NF-Y transcription factor complex (38):
- TWI09G0815
- TWI09G1450
- TWI09G1462
- TWI14G0831
- TWI18G0153
- TWI23G0085
- TWI23G0098
- TWI32G0309
- TWI34G0738
- TWI34G1873
- TWI36G1163
- TWI36G1271
- TWI38G0447
- TWI38G0507
- TWI38G0949
- TWI38G1419
- TWI38G1869
- TWI39G0363
- TWI39G0568
- TWI39G0813
- TWI53G1094
- TWI53G1331
- TWI53G1882
- TWI53G1938
- TWI59G0811
- TWI60G0977
- TWI63G0281
- TWI63G1331
- TWI63G1580
- TWI73G0113
- TWI73G0265
- TWI73G0751
- TWI74G0199
- TWI74G0836
- TWI74G0878
- TWI74G1200
- TWI79G1736
- TWI81G0749

RNA biosynthesis > transcriptional regulation > B3  transcription factor superfamily (75):
- TWI75G0645
- TWI34G0085
- TWI59G1370
- TWI53G1982
- TWI09G1538
- TWI14G0269
- TWI34G0380
- TWI15G0022
- TWI75G0388
- TWI79G1685
- TWI09G0341
- TWI14G0067
- TWI34G0505
- TWI39G0866
- TWI63G1446
- TWI56G0922
- TWI12G1175
- TWI09G0252
- TWI63G0434
- TWI63G1356
- TWI73G0729
- TWI53G0680
- TWI38G1187
- TWI77G0980
- TWI75G0037
- TWI63G1187
- TWI59G1274
- TWI38G2152
- TWI59G0908
- TWI36G1662
- TWI74G0435
- TWI31G0981
- TWI75G1398
- TWI14G0074
- TWI18G1465
- TWI79G0758
- TWI12G0966
- TWI53G1440
- TWI59G0060
- TWI77G0975
- TWI32G0170
- TWI15G0891
- TWI79G0282
- TWI79G0856
- TWI73G1024
- TWI23G1013
- TWI14G0723
- TWI60G0291
- TWI36G1517
- TWI36G0522
- TWI15G0116
- TWI31G0651
- TWI56G0706
- TWI14G1039
- TWI60G1419
- TWI60G0313
- TWI56G0085
- TWI74G1052
- TWI34G0840
- TWI09G0938
- TWI31G0585
- TWI53G1037
- TWI79G1296
- TWI34G0441
- TWI34G0181
- TWI75G0892
- TWI79G1013
- TWI32G0498
- TWI79G1075
- TWI75G0490
- TWI38G0428
- TWI59G0670
- TWI38G2402
- TWI38G0540
- TWI31G0961

RNA biosynthesis > transcriptional regulation > GRF-GIF transcription factor complex (27):
TWI12G0390, TWI12G0628, TWI14G0388, TWI14G1290, TWI15G0030, TWI15G0310, TWI23G0929, TWI31G0504, TWI32G0116, TWI32G1125, TWI32G1287, TWI34G0526, TWI34G0764, TWI34G1128, TWI36G1750, TWI39G0606, TWI53G1523, TWI56G0132, TWI56G1137, TWI59G0773, TWI59G1007, TWI60G1010, TWI60G1212, TWI63G0621, TWI63G1479,
TWI74G1130, TWI79G0956

RNA biosynthesis > transcriptional regulation > transcriptional repression (46):
TWI12G0929, TWI12G1057, TWI12G1277, TWI14G1437, TWI15G0810, TWI15G0942, TWI18G0724, TWI18G0774, TWI23G0325, TWI23G1119, TWI31G0665, TWI31G0936, TWI32G0193, TWI32G0263, TWI32G0800, TWI32G0888, TWI32G0931, TWI34G0613, TWI34G1314, TWI34G1325, TWI34G1504, TWI34G1832, TWI36G0842, TWI36G1193, TWI36G1665,
TWI38G0440, TWI38G2068, TWI39G0145, TWI39G0406, TWI53G0950, TWI53G1423, TWI56G1212, TWI59G0121, TWI60G0399, TWI60G1025, TWI60G1265, TWI63G0413, TWI63G0774, TWI63G0792, TWI63G1496, TWI63G1542, TWI63G1573, TWI73G0286, TWI73G0832, TWI73G1175, TWI75G0079

RNA biosynthesis > transcriptional regulation > transcriptional co-activator (BET/GTE) (15):
TWI09G0926, TWI14G0284, TWI14G0475, TWI14G0721, TWI23G0192, TWI23G0965, TWI34G1554, TWI38G1780, TWI39G0259, TWI39G0528, TWI59G0223, TWI59G0378, TWI60G1326, TWI73G1232, TWI79G1028

RNA biosynthesis > transcriptional regulation > transcriptional co-activator (P15) (4):
TWI81G0658, TWI31G0820, TWI79G0390, TWI31G0409

RNA biosynthesis > transcriptional regulation > transcriptional co-regulator (Pirin) (3):
- TWI38G0259
- TWI38G0413
- TWI38G0480

RNA biosynthesis > transcriptional regulation > NIN-like  transcription factor superfamily (10):
TWI59G0036, TWI38G0278, TWI31G1384, TWI56G1481, TWI81G1013, TWI79G1072, TWI15G0421, TWI36G0573, TWI39G0641, TWI09G1104

RNA biosynthesis > transcriptional regulation > AP2/ERF  transcription factor superfamily (207):
TWI36G0342 TWI12G1454 TWI63G0099 TWI09G1505 TWI12G0309 TWI53G0559 TWI34G0867 TWI73G0567 TWI34G1731 TWI53G0031 TWI34G1937 TWI23G1037 TWI23G0787 TWI74G1093 TWI18G0430 TWI39G0191 TWI38G0130 TWI77G0997 TWI74G0907 TWI34G0020 TWI73G0720 TWI14G0694 TWI09G0468 TWI77G0327 TWI14G0568
TWI38G1050 TWI81G0827 TWI12G1183 TWI15G0394 TWI32G0369 TWI18G1425 TWI14G1214 TWI38G1117 TWI60G0001 TWI63G1356 TWI75G0900 TWI56G1017 TWI75G1102 TWI59G0998 TWI75G1120 TWI53G1429 TWI75G1740 TWI18G0486 TWI60G1518 TWI36G0063 TWI12G1437 TWI79G1533 TWI23G0159 TWI31G0072 TWI36G1621
TWI15G0327 TWI53G1154 TWI81G0255 TWI23G0362 TWI12G1460 TWI09G1499 TWI15G0117 TWI73G0321 TWI63G1478 TWI36G1562 TWI09G1186 TWI23G0793 TWI79G0541 TWI81G0309 TWI12G0589 TWI34G0840 TWI75G1516 TWI60G1407 TWI18G1219 TWI63G1425 TWI32G0771 TWI34G0065 TWI38G1737 TWI38G1607 TWI75G1309
TWI32G0238 TWI75G0728 TWI73G1086 TWI09G1321 TWI14G0024 TWI14G0957 TWI79G1285 TWI18G0816 TWI63G0050 TWI53G0047 TWI60G1502 TWI23G0560 TWI38G1617 TWI09G0950 TWI81G1020 TWI31G0630 TWI09G0871 TWI53G1484 TWI34G1224 TWI60G0649 TWI36G0821 TWI18G0859 TWI18G0614 TWI59G0611 TWI56G0810
TWI18G0525 TWI12G0086 TWI39G0986 TWI34G0104 TWI39G0381 TWI60G0008 TWI73G0441 TWI63G1633 TWI75G1295 TWI12G1319 TWI53G0174 TWI38G1791 TWI12G0404 TWI31G0981 TWI74G1156 TWI18G1204 TWI60G0337 TWI18G0638 TWI75G1105 TWI79G1296 TWI36G1366 TWI34G1604 TWI63G0369 TWI53G0671 TWI39G0981
TWI18G1268 TWI75G0775 TWI15G1209 TWI18G0664 TWI34G0620 TWI39G0247 TWI14G0798 TWI73G0470 TWI34G0880 TWI53G1509 TWI79G1494 TWI81G1027 TWI77G0091 TWI23G0932 TWI60G0733 TWI74G1622 TWI38G0877 TWI31G0025 TWI59G1138 TWI73G0426 TWI75G0957 TWI18G1330 TWI53G0645 TWI39G0653 TWI53G1721
TWI23G0147 TWI18G0869 TWI36G0157 TWI18G0709 TWI63G1751 TWI73G1257 TWI79G0775 TWI34G0671 TWI15G0459 TWI12G0836 TWI63G0388 TWI53G0090 TWI36G0872 TWI59G1349 TWI09G0908 TWI59G0587 TWI63G1303 TWI74G0858 TWI12G0714 TWI73G0851 TWI59G1169 TWI36G0496 TWI34G1170 TWI15G1182 TWI36G1176
TWI36G0486 TWI23G0473 TWI38G0622 TWI38G1773 TWI60G0044 TWI63G1070 TWI38G0276 TWI31G0307 TWI63G1519 TWI14G0633 TWI14G1013 TWI59G0363 TWI56G0187 TWI34G0519 TWI38G1427 TWI39G0756 TWI15G1045 TWI34G0713 TWI31G0284 TWI23G0578 TWI53G1835 TWI63G1847 TWI34G0399 TWI79G0097 TWI53G1804
TWI32G0685 TWI38G0114 TWI56G0646 TWI14G0022 TWI56G1319 TWI14G0444 TWI75G1354

RNA biosynthesis > transcriptional regulation > AHL transcription factor superfamily (41):
- TWI53G0056
- TWI15G1002
- TWI63G0779
- TWI14G1280
- TWI23G1033
- TWI59G0590
- TWI23G1140
- TWI73G0036
- TWI39G0162
- TWI59G0807
- TWI81G0822
- TWI56G0440
- TWI81G0501
- TWI77G0119
- TWI59G0397
- TWI56G0965
- TWI15G0132
- TWI15G1122
- TWI14G1338
- TWI73G0395
- TWI14G0029
- TWI14G1408
- TWI81G0162
- TWI15G0093
- TWI23G1161
- TWI60G1628
- TWI53G2091
- TWI60G1413
- TWI56G0513
- TWI15G1091
- TWI14G0710
- TWI60G0686
- TWI38G1641
- TWI12G1174
- TWI12G0473
- TWI60G1381
- TWI53G0166
- TWI14G0670
- TWI09G0680
- TWI36G1033
- TWI59G0802

RNA biosynthesis > transcriptional regulation > transcription factor (TCX/CPP) (13):
TWI09G1240, TWI12G0268, TWI12G0779, TWI12G1411, TWI32G0159, TWI32G0444, TWI32G1232, TWI34G0244, TWI34G1493, TWI34G1942, TWI53G1527, TWI63G1363, TWI73G0388
